Pathway: Phosphonate and phosphinate metabolism - Bipolaris oryzae
KEGG pathway bor00440
Organism: Bipolaris oryzae (Eukaryotes > Fungi > Ascomycetes > Dothideomycetes)
Derived from the reference map by orthology, which does not show that the pathway is active here.
Class: Metabolism > Metabolism of other amino acids

Natural products containing carbon-phosphorous bonds, so-called C-P compounds, are derivatives of phosphonate and phosphinate with substitution of alkyl group for hydrogen of phosphorus-hydrogen bonds. C-P compounds have been found in many organisms, but only protists and bacteria, mostly Actinobacteria, have biosynthetic capacity. A common reaction in the biosynthetic pathway is C-P bond forming reaction from phosphoenolpyruvate (PEP) to phosphonopyruvate (PnPy) catalyzed by PEP phosphomutase. 2-Aminoethylphosphonate (AEP) is the most abundant C-P compound in the natural world. AEP derivatives include phosphonoprotein, phosphonoglycan, and phosphonolipid. Other known C-P compounds are bioactive substances used in medicine (antibiotics) and agriculture (herbicide) such as fosfomycin, FR-33289, rhizocticin, and bialaphos.

Reactions:
  2-Aminoethylphosphonate => CMP-2-aminoethylphosphonate. CTP + 2-Aminoethylphosphonate <=> Diphosphate + CMP-2-aminoethylphosphonate (R04247, EC 2.7.7.14). Catalysed by ethanolamine-phosphate cytidylyltransferase: COCMIDRAFT_91459.
  CMP-2-aminoethylphosphonate => Diacylglyceryl-2-aminoethylphosphonate. CMP-2-aminoethylphosphonate + 1,2-Diacyl-sn-glycerol <=> CMP + Diacylglyceryl-2-aminoethylphosphonate (R04920, EC 2.7.8.1). Catalysed by ethanolaminephosphotransferase: COCMIDRAFT_31762, COCMIDRAFT_88987.
  N-Trimethyl-2-aminoethylphosphonate => CMP-N-trimethyl-2-aminoethylphosphonate. CTP + N-Trimethyl-2-aminoethylphosphonate <=> Diphosphate + CMP-N-trimethyl-2-aminoethylphosphonate (R02590, EC 2.7.7.15). Catalysed by choline-phosphate cytidylyltransferase: COCMIDRAFT_91421.
